One subsystem of EMBL GEMs Lactobacillus similis DSM 23365 JCM 2765, a genome-scale metabolic model of Lactobacillus similis DSM 23365 JCM 2765: 3 reactions and 6 genes.
The model file names no subsystems; reactions are grouped by the subsystem or pathway that their identifiers have in BiGG, VMH, KEGG or MetaCyc, so a group may be only a fragment of its pathway.

1. Methylglyoxal synthase, EC 4.2.3.3
   Dihydroxyacetone phosphate => Methylglyoxal + Phosphate  (cytosol)
   Genes: WP_054735113.1 (can also be spontaneous)

2. Aldose reductase (methylglyoxal), EC 1.1.1.-
   H+ + Methylglyoxal + NADPH => Acetol + NADP+  (cytosol)
   Genes: WP_054732410.1 or WP_054736920.1 or WP_054737156.1 or WP_054737223.1

3. D-Lactaldehyde:NAD+ 1-oxidoreductase, EC 1.1.1.79
   H+ + Methylglyoxal + NADH => D-Lactaldehyde + NAD+  (cytosol)
   Genes: WP_054734725.1

Genes: WP_054732410.1, WP_054736920.1, WP_054737156.1, WP_054737223.1, WP_054734725.1, WP_054735113.1

Subsystem: Methylglyoxal Metabolism